One subsystem of EMBL GEMs Micavibrio aeruginosavorus ARL 13, a genome-scale metabolic model of Micavibrio aeruginosavorus ARL 13: 12 reactions and 6 genes.
The model file names no subsystems; reactions are grouped by the subsystem or pathway that their identifiers have in BiGG, VMH, KEGG or MetaCyc, so a group may be only a fragment of its pathway.

1. Murein D,D-carboxypeptidase (murein5p3p) (periplasm), EC 3.4.16.4
   H2O + Two linked disacharide pentapeptide and tripeptide murein units (uncrosslinked, middle of chain) -> D-Alanine + Two linked disacharide tetrapeptide and tripeptide murein units (uncrosslinked, middle of chain)  (periplasm)
   Genes: WP_014102809.1 or WP_014103240.1

2. Murein L,D-carboxypeptidase (murein4p3p) (periplasm), EC 3.4.17.13
   H2O + Two linked disacharide tetrapeptide and tripeptide murein units (uncrosslinked, middle of chain) -> D-Alanine + Two linked disacharide tripeptide murein units (uncrosslinked, middle of chain)  (periplasm)

3. Murein polymerizing transglycosylase
   2 Undecaprenyl-diphospho-N-acetylmuramoyl-(N-acetylglucosamine)-L-ala-D-glu-meso-2,6-diaminopimeloyl-D-ala-D-ala [cytosol] -> 2 H+ [cytosol] + 2 Undecaprenyl diphosphate [cytosol] + Two linked disacharide pentapeptide murein units (uncrosslinked, middle of chain) [periplasm]
   Genes: WP_014102371.1 or WP_014103438.1 or WP_014103821.1

4. Murein crosslinking transpeptidase 1A:(A2pm->D-ala) (periplasm)
   Two linked disacharide pentapeptide murein units (uncrosslinked, middle of chain) -> D-Alanine + Two disacharide linked murein units, pentapeptide crosslinked tetrapeptide (A2pm->D-ala) (middle of chain)  (periplasm)
   Genes: WP_014103397.1

5. Murein D,D-carboxypeptidase (murein5px4p) (periplasm), EC 3.4.16.4
   H2O + Two disacharide linked murein units, pentapeptide crosslinked tetrapeptide (A2pm->D-ala) (middle of chain) -> D-Alanine + Two disacharide linked murein units, tetrapeptide corsslinked tetrapeptide (A2pm->D-ala) (middle of chain)  (periplasm)
   Genes: WP_014102809.1 or WP_014103240.1

6. Murein crosslinking transpeptidase 1B:(A2pm->A2pm) (periplasm)
   Two linked disacharide pentapeptide murein units (uncrosslinked, middle of chain) -> D-Alanyl-D-alanine + Two disacharide linked murein units, pentapeptide corsslinked tripeptide (A2pm->A2pm) (middle of chain)  (periplasm)
   Genes: WP_014103397.1

7. Murein D,D-carboxypeptidase (murein5p5p) (periplasm), EC 3.4.16.4
   H2O + Two linked disacharide pentapeptide murein units (uncrosslinked, middle of chain) -> D-Alanine + Two linked disacharide pentapeptide and tetrapeptide murein units (uncrosslinked, middle of chain)  (periplasm)
   Genes: WP_014102809.1 or WP_014103240.1

8. Murein D,D-carboxypeptidase (murein5p4p) (periplasm), EC 3.4.16.4
   H2O + Two linked disacharide pentapeptide and tetrapeptide murein units (uncrosslinked, middle of chain) -> D-Alanine + Two linked disacharide tetrapeptide murein units (uncrosslinked, middle of chain)  (periplasm)
   Genes: WP_014102809.1 or WP_014103240.1

9. Murein L,D-carboxypeptidase (murein4p4p) (periplasm), EC 3.4.17.13
   H2O + Two linked disacharide tetrapeptide murein units (uncrosslinked, middle of chain) -> D-Alanine + Two linked disacharide tetrapeptide and tripeptide murein units (uncrosslinked, middle of chain)  (periplasm)

10. Murein polymerizing transglycosylase 2 (three linked units)
   Undecaprenyl-diphospho-N-acetylmuramoyl-(N-acetylglucosamine)-L-ala-D-glu-meso-2,6-diaminopimeloyl-D-ala-D-ala [cytosol] + Two linked disacharide pentapeptide murein units (uncrosslinked, middle of chain) [periplasm] -> H+ [cytosol] + Undecaprenyl diphosphate [cytosol] + Three linked disacharide pentapeptide murein units (uncrosslinked, middle of chain) [periplasm]

11. Murein crosslinking transpeptidase 1A:(A2pm->D-ala) (periplasm)
   Three linked disacharide pentapeptide murein units (uncrosslinked, middle of chain) -> 2 D-Alanine + Three disacharide linked murein units (pentapeptide crosslinked tetrapeptide (A2pm->D-ala) tetrapeptide corsslinked tetrapeptide (A2pm->D-ala)) (middle of chain)  (periplasm)
   Genes: WP_014103397.1

12. Murein D,D-carboxypeptidase (murein5px4px4p) (periplasm), EC 3.4.16.4
   H2O + Three disacharide linked murein units (pentapeptide crosslinked tetrapeptide (A2pm->D-ala) tetrapeptide corsslinked tetrapeptide (A2pm->D-ala)) (middle of chain) -> D-Alanine + Three disacharide linked murein units (tetrapeptide crosslinked tetrapeptide (A2pm->D-ala) & tetrapeptide corsslinked tetrapeptide (A2pm->D-ala)) (middle of chain)  (periplasm)
   Genes: WP_014102809.1 or WP_014103240.1

Genes: WP_014103397.1, WP_014102809.1, WP_014103240.1, WP_014102371.1, WP_014103438.1, WP_014103821.1

Subsystem: Murein Biosynthesis